Peptidoglycan biosynthesis in Bifidobacterium canis

Class: Cell wall biogenesis. Proteins placed by automatic annotation (unreviewed entries).

Member: D-alanine--D-alanine ligase (EC 6.3.2.4). Genes: ddl (GSD1FS_0840, A0A7K1J4N7)
  2 D-alanine + ATP = D-alanyl-D-alanine + ADP + phosphate + H(+) [RHEA:11224]
Member: UDP-N-acetylmuramate dehydrogenase (EC 1.3.1.98). Genes: murB (GSD1FS_0987, A0A7K1J4Y6)
  UDP-N-acetyl-alpha-D-muramate + NADP(+) = UDP-N-acetyl-3-O-(1-carboxyvinyl)-alpha-D-glucosamine + NADPH + H(+) [RHEA:12248]
Member: glutamate racemase (EC 5.1.1.3). Genes: murI (GSD1FS_0017, A0A7K1J2N2)
  L-glutamate = D-glutamate [RHEA:12813]
Member: UDP-N-acetylmuramoyl-L-alanine--D-glutamate ligase (EC 6.3.2.9). Genes: murD (GSD1FS_0088, A0A7K1J2C7)
  UDP-N-acetyl-alpha-D-muramoyl-L-alanine + D-glutamate + ATP = UDP-N-acetyl-alpha-D-muramoyl-L-alanyl-D-glutamate + ADP + phosphate + H(+) [RHEA:16429]
Member: UDP-N-acetylglucosamine 1-carboxyvinyltransferase (EC 2.5.1.7). Genes: murA (GSD1FS_0837, A0A7K1J4D1)
  phosphoenolpyruvate + UDP-N-acetyl-alpha-D-glucosamine = UDP-N-acetyl-3-O-(1-carboxyvinyl)-alpha-D-glucosamine + phosphate [RHEA:18681]
Member: UDP-N-acetylmuramate--L-alanine ligase (EC 6.3.2.8). Genes: murC (GSD1FS_0092, A0A7K1J2L5)
  UDP-N-acetyl-alpha-D-muramate + L-alanine + ATP = UDP-N-acetyl-alpha-D-muramoyl-L-alanine + ADP + phosphate + H(+) [RHEA:23372]
Member: UDP-N-acetylmuramoyl-tripeptide--D-alanyl-D-alanine ligase (EC 6.3.2.10). Genes: murF (GSD1FS_0085, A0A7K1J2D7)
  D-alanyl-D-alanine + UDP-N-acetyl-alpha-D-muramoyl-L-alanyl-gamma-D-glutamyl-meso-2,6-diaminopimelate + ATP = UDP-N-acetyl-alpha-D-muramoyl-L-alanyl-gamma-D-glutamyl-meso-2,6-diaminopimeloyl-D-alanyl-D-alanine + ADP + phosphate + H(+) [RHEA:28374]
Member: undecaprenyldiphospho-muramoylpentapeptide beta-N-acetylglucosaminyltransferase (EC 2.4.1.227). Genes: murG (GSD1FS_0091, A0A7K1J2N1)
  di-trans,octa-cis-undecaprenyl diphospho-N-acetyl-alpha-D-muramoyl-L-alanyl-D-glutamyl-meso-2,6-diaminopimeloyl-D-alanyl-D-alanine + UDP-N-acetyl-alpha-D-glucosamine = di-trans,octa-cis-undecaprenyl diphospho-[N-acetyl-alpha-D-glucosaminyl-(1->4)]-N-acetyl-alpha-D-muramoyl-L-alanyl-D-glutamyl-meso-2,6-diaminopimeloyl-D-alanyl-D-alanine + UDP + H(+) [RHEA:31227]
Member: lipid II isoglutaminyl synthase (glutamine-hydrolyzing) (EC 6.3.5.13). Genes: murT (GSD1FS_0779, A0A7K1J479)
  beta-D-GlcNAc-(1->4)-Mur2Ac(oyl-L-Ala-gamma-D-Glu-L-Lys-D-Ala-D-Ala)-di-trans,octa-cis-undecaprenyl diphosphate + L-glutamine + ATP + H2O = beta-D-GlcNAc-(1->4)-Mur2Ac(oyl-L-Ala-D-isoglutaminyl-L-Lys-D-Ala-D-Ala)-di-trans,octa-cis-undecaprenyl diphosphate + L-glutamate + ADP + phosphate + H(+) [RHEA:57928]
  beta-D-GlcNAc-(1->4)-Mur2Ac(oyl-L-Ala-gamma-D-Glu-L-Lys-D-Ala-D-Ala)-di-trans,octa-cis-undecaprenyl diphosphate + ATP = beta-D-GlcNAc-(1->4)-Mur2Ac(oyl-L-Ala-gamma-D-O-P-Glu-L-Lys-D-Ala-D-Ala)-di-trans,octa-cis-undecaprenyl diphosphate + ADP [RHEA:59488]
  beta-D-GlcNAc-(1->4)-Mur2Ac(oyl-L-Ala-gamma-D-O-P-Glu-L-Lys-D-Ala-D-Ala)-di-trans,octa-cis-undecaprenyl diphosphate + NH4(+) = beta-D-GlcNAc-(1->4)-Mur2Ac(oyl-L-Ala-D-isoglutaminyl-L-Lys-D-Ala-D-Ala)-di-trans,octa-cis-undecaprenyl diphosphate + phosphate + H(+) [RHEA:57932]
Other members. Genes: GSD1FS_0104 (A0A7K1J2L7), GSD1FS_0376 (A0A7K1J346)
